A KEGG organism pathway
Organism: Streptomyces rapamycinicus (Prokaryotes > Bacteria > Actinomycetota > Streptomyces)
The steps and any description are KEGG's general ones. This genome's genes are matched to them by orthology.

[Reaction sequence 1]
1) L-Glutamate => N-Acetyl-L-glutamate. Acetyl-CoA + L-Glutamate <=> CoA + N-Acetyl-L-glutamate (R00259, EC 2.3.1.1). Catalysed by amino-acid N-acetyltransferase: M271_27265; glutamate N-acetyltransferase / amino-acid N-acetyltransferase: M271_10775; N-acetylglutamate synthase: M271_18250.
2) N-Acetyl-L-glutamate => N-Acetyl-L-glutamate 5-phosphate. ATP + N-Acetyl-L-glutamate <=> ADP + N-Acetyl-L-glutamate 5-phosphate (R02649, EC 2.7.2.8). Catalysed by acetylglutamate kinase: M271_10770.
3) N-Acetyl-L-glutamate 5-phosphate => N-Acetyl-L-glutamate 5-semialdehyde. N-Acetyl-L-glutamate 5-semialdehyde + Orthophosphate + NADP+ <=> N-Acetyl-L-glutamate 5-phosphate + NADPH + H+ (R03443, EC 1.2.1.38). Catalysed by N-acetyl-gamma-glutamyl-phosphate reductase: M271_10780.
4) N-Acetyl-L-glutamate 5-semialdehyde => N-Acetylornithine. N-Acetylornithine + 2-Oxoglutarate <=> N-Acetyl-L-glutamate 5-semialdehyde + L-Glutamate (R02283, EC 2.6.1.11). Catalysed by acetylornithine/N-succinyldiaminopimelate aminotransferase: argD (M271_10765).
5) N-Acetylornithine => L-Ornithine. N-Acetylornithine + H2O <=> Acetate + L-Ornithine (R00669, EC 3.5.1.16). Catalysed by acetylornithine deacetylase: M271_01480, M271_44010. Alternatively: N-Acetylornithine + L-Glutamate <=> L-Ornithine + N-Acetyl-L-glutamate (R02282, EC 2.3.1.35). Catalysed by glutamate N-acetyltransferase / amino-acid N-acetyltransferase: M271_10775.

[Reaction sequence 2]
1) Ammonia => L-Glutamine. ATP + L-Glutamate + Ammonia <=> ADP + Orthophosphate + L-Glutamine (R00253, EC 6.3.1.2). Catalysed by glutamine synthetase: M271_06795, M271_11060, M271_35160, M271_35410, M271_42605.
2) L-Glutamine => Carbamoyl phosphate. 2 ATP + L-Glutamine + HCO3- + H2O <=> 2 ADP + Orthophosphate + L-Glutamate + Carbamoyl phosphate (R00575, EC 6.3.5.5). Catalysed by carbamoyl-phosphate synthase large subunit: M271_10200; carbamoyl-phosphate synthase small subunit: M271_10205.
3) Carbamoyl phosphate => L-Citrulline. Carbamoyl phosphate + L-Ornithine <=> Orthophosphate + L-Citrulline (R01398, EC 2.1.3.3). Catalysed by ornithine carbamoyltransferase: M271_14540.
4) L-Citrulline => N-(L-Arginino)succinate. ATP + L-Citrulline + L-Aspartate <=> AMP + Diphosphate + N-(L-Arginino)succinate (R01954, EC 6.3.4.5). Catalysed by argininosuccinate synthase: M271_10695, M271_45170.
5) N-(L-Arginino)succinate => L-Arginine. N-(L-Arginino)succinate <=> Fumarate + L-Arginine (R01086, EC 4.3.2.1). Catalysed by argininosuccinate lyase: M271_00295, M271_10690.
6) L-Arginine => CO2 + Ammonia. L-Arginine + 2 H2O <=> L-Ornithine + CO2 + 2 Ammonia (R13308, EC 3.5.3.27). Catalysed by arginine dihydrolase: M271_05875.

[Further reactions]
- N-Acetyl-L-citrulline => L-Citrulline. N-Acetyl-L-citrulline + H2O <=> Acetate + L-Citrulline (R09107, EC 3.5.1.16). Catalysed by acetylornithine deacetylase: M271_01480, M271_44010.
- L-Glutamate <=> Ammonia. L-Glutamate + NAD+ + H2O <=> 2-Oxoglutarate + Ammonia + NADH + H+ (R00243, EC 1.4.1.2, 1.4.1.3). Catalysed by glutamate dehydrogenase (NAD(P)+): M271_03410; glutamate dehydrogenase: M271_29730.
- L-Glutamate <=> Ammonia. L-Glutamate + NADP+ + H2O <=> 2-Oxoglutarate + Ammonia + NADPH + H+ (R00248, EC 1.4.1.3, 1.4.1.4). Catalysed by glutamate dehydrogenase (NAD(P)+): M271_03410; glutamate dehydrogenase (NADP+): M271_26120, M271_49045.
- L-Arginine <=> L-Citrulline. L-Arginine + H2O <=> L-Citrulline + Ammonia (R00552, EC 3.5.3.6). Catalysed by arginine deiminase: M271_14545.
- L-Glutamine => Ammonia. L-Glutamine + H2O <=> L-Glutamate + Ammonia (R00256, EC 3.5.1.2, 6.3.5.5). Catalysed by glutaminase: M271_17630; carbamoyl-phosphate synthase large subunit: M271_10200; carbamoyl-phosphate synthase small subunit: M271_10205; phosphoribosylformylglycinamidine synthase subunit PurQ / glutaminase: M271_23680.
- Urea => Ammonia + HCO3-. Urea + 2 H2O <=> HCO3- + 2 Ammonia (R13420, EC 3.5.1.5). Catalysed by urease subunit alpha: M271_07770, M271_50310; urease subunit beta: ureB (M271_07775); urease subunit gamma: M271_07780; urease subunit gamma/beta: M271_50305.
- 2-Oxoglutarate => L-Glutamate. L-Alanine + 2-Oxoglutarate <=> Pyruvate + L-Glutamate (R00258, EC 2.6.1.2). Catalysed by alanine-synthesizing transaminase: M271_19075.
- 2-Oxoglutarate => L-Glutamate. L-Aspartate + 2-Oxoglutarate <=> Oxaloacetate + L-Glutamate (R00355, EC 2.6.1.1). Catalysed by aspartate aminotransferase: M271_21730.

This pathway is Arginine biosynthesis - Streptomyces rapamycinicus.
KEGG pathway src00220
Class: Metabolism > Amino acid metabolism

[Modules complete in this genome]
- Ornithine biosynthesis, glutamate => ornithine (M00028)
- Arginine biosynthesis, ornithine => arginine (M00844)
- Ornithine-ammonia cycle (M00978)
